A KEGG organism pathway
Organism: Endozoicomonas sp. SCSIO W0465 (Prokaryotes > Bacteria > other Gammaproteobacteria > Endozoicomonas)
Genes are placed on KEGG's reference pathway by orthology. The organism may not use every step.

## Genes
  dnaQ (MJO57_15750): DNA polymerase III subunit epsilon [K02342; EC 2.7.7.7]
  dnaE (MJO57_17775): DNA polymerase III subunit alpha [K02337; EC 2.7.7.7]
  dnaX (MJO57_18880): DNA polymerase III subunit gamma/tau [K02343; EC 2.7.7.7]
  MJO57_19710: DNA polymerase III subunit delta' [K02341; EC 2.7.7.7]
  holA (MJO57_06730): DNA polymerase III subunit delta [K02340; EC 2.7.7.7]
  MJO57_16830: DNA polymerase III subunit chi [K02339; EC 2.7.7.7]
  dnaN (MJO57_00010): DNA polymerase III subunit beta [K02338; EC 2.7.7.7]
  dnaB (MJO57_01630): replicative DNA helicase [K02314; EC 5.6.2.3]
  dnaG (MJO57_04105): DNA primase [K02316; EC 2.7.7.101]
  ssb (MJO57_00500): single-stranded DNA-binding protein [K03111]
  ssb (MJO57_01300): single-stranded DNA-binding protein [K03111]
  ssb (MJO57_07175): single-stranded DNA-binding protein [K03111]
  ssb (MJO57_07295): single-stranded DNA-binding protein [K03111]
  MJO57_21655: single-stranded DNA-binding protein [K03111]
  MJO57_28240: single-stranded DNA-binding protein [K03111]
  ssb (MJO57_28780): single-stranded DNA-binding protein [K03111]
  ssb (MJO57_31075): single-stranded DNA-binding protein [K03111]
  rnhA (MJO57_15755): ribonuclease HI [K03469; EC 3.1.26.4]
  rnhB (MJO57_17785): ribonuclease HII [K03470; EC 3.1.26.4]
  polA (MJO57_32290): DNA polymerase I [K02335; EC 2.7.7.7]
  MJO57_04215: hypothetical protein [K01972; EC 6.5.1.2]
  ligA (MJO57_10860): NAD-dependent DNA ligase LigA [K01972; EC 6.5.1.2]

Name of this pathway: DNA replication - Endozoicomonas sp. SCSIO W0465
KEGG pathway enw03030
Class: Genetic Information Processing > Replication and repair
